Protein modification > lipidation > glycophosphatidylinositol (GPI) anchor addition > GPI pre-assembly > GPI N-acetylglucosamine transferase complex > component PIG-H
Lotus japonicus, MapMan bin assignment (PLAZA 5.0)

Identifier: 18.3.4.1.1.3
Parent bin: Protein modification > lipidation > glycophosphatidylinositol (GPI) anchor addition > GPI pre-assembly > GPI N-acetylglucosamine transferase complex

Genes assigned to this bin (2):
- Lj2g0001157
- Lj2g0016890
